Carbohydrate-active enzymes of one genome, by CAZy family (locus or protein name [GenBank protein]).
Glycoside Hydrolases (GH) in 40 proteins; GlycosylTransferases (GT) in 49 proteins; Polysaccharide Lyases (PL) in 3 proteins; Carbohydrate Esterases (CE) in 3 proteins; Carbohydrate-Binding Modules (CBM) in 7 proteins

GH3
  KOA227_17350 (NagZ) [BHF96093.1]
  KOA227_13120 [BHF95670.1]
  KOA227_10860 [BHF95444.1]
  KOA227_25700 (BglX) [BHF96928.1]
  KOA227_04960 [BHF94854.1]
GH5
  KOA227_00530 [BHF94411.1]
GH13
  KOA227_05050 [BHF94863.1]
  KOA227_11090 (Tres_2) [BHF95467.1]
  KOA227_11100 [BHF95468.1]
  KOA227_06100 (Tres_1) [BHF94968.1]
GH15
  KOA227_05160 [BHF94874.1]
  KOA227_16880 [BHF96046.1]
GH17
  KOA227_49580 [BHF99316.1]
GH17+GT2
  KOA227_47660 (NdvB) [BHF99124.1]
GH19
  KOA227_08640 [BHF95222.1]
GH23
  KOA227_00670 [BHF94425.1]
  KOA227_46980 (MltF) [BHF99056.1]
  KOA227_04390 [BHF94797.1]
  KOA227_00950 [BHF94453.1]
  KOA227_17480 [BHF96106.1]
GH23+CBM50+CBM50+CBM50
  KOA227_50940 [BHF99452.1]
GH39
  KOA227_51990 [BHF99557.1]
  KOA227_36250 [BHF97983.1]
GH50
  KOA227_24320 [BHF96790.1]
GH73
  KOA227_19860 (FlgJ) [BHF96344.1]
GH77
  KOA227_05060 (MalQ) [BHF94864.1]
GH102
  KOA227_07960 [BHF95154.1]
GH103
  KOA227_30170 [BHF97375.1]
  KOA227_30230 (MltB) [BHF97381.1]
GH186
  KOA227_36270 [BHF97985.1]
  KOA227_40150 [BHF98373.1]
GHnc
  KOA227_53440 [BHF99702.1]
  KOA227_53420 [BHF99700.1]
  KOA227_52400 [BHF99598.1]
  KOA227_52390 [BHF99597.1]
GT1
  KOA227_04780 [BHF94836.1]
GT2
  KOA227_40680 [BHF98426.1]
  KOA227_27830 (Alg8) [BHF97141.1]
  KOA227_29610 [BHF97319.1]
  KOA227_14160 [BHF95774.1]
  KOA227_13320 (ArnC) [BHF95690.1]
  KOA227_29710 [BHF97329.1]
  KOA227_52010 [BHF99559.1]
  KOA227_40160 (MdoH) [BHF98374.1]
  KOA227_19820 [BHF96340.1]
  KOA227_52060 [BHF99564.1]
  KOA227_29600 [BHF97318.1]
  KOA227_04930 [BHF94851.1]
GT2+GT2
  KOA227_19830 [BHF96341.1]
  KOA227_20150 [BHF96373.1]
  KOA227_20130 [BHF96371.1]
GT4
  KOA227_41270 [BHF98485.1]
  KOA227_52000 [BHF99558.1]
  KOA227_51980 [BHF99556.1]
  KOA227_29530 [BHF97311.1]
  KOA227_28300 (fragment) [BHF97188.1]
  KOA227_41190 [BHF98477.1]
  KOA227_51960 [BHF99554.1]
  KOA227_25970 [BHF96955.1]
  KOA227_29810 [BHF97339.1]
GT4+GT4
  KOA227_29690 [BHF97327.1]
GT5
  KOA227_05080 (GlgA) [BHF94866.1]
GT9
  KOA227_41180 (WaaC) [BHF98476.1]
  KOA227_41170 (WaaF) [BHF98475.1]
GT19
  KOA227_47890 (LpxB) [BHF99147.1]
GT28
  KOA227_26700 (MurG) [BHF97028.1]
GT30
  KOA227_41420 (WaaA) [BHF98500.1]
GT32
  KOA227_40850 [BHF98443.1]
GT35
  KOA227_40120 [BHF98370.1]
GT51
  KOA227_42760 (PbpC) [BHF98634.1]
  KOA227_29170 (MrcB) [BHF97275.1]
  KOA227_33840 (MtgA) [BHF97742.1]
  KOA227_40380 [BHF98396.1]
GT73
  KOA227_41290 [BHF98487.1]
GT83
  KOA227_13350 (ArnT) [BHF95693.1]
GT84+GH189+GH94
  KOA227_14770 [BHF95835.1]
GT104
  KOA227_21530 (EarP) [BHF96511.1]
GT119
  KOA227_30240 (RodA) [BHF97382.1]
  KOA227_26710 (FtsW) [BHF97029.1]
GTnc
  KOA227_51270 [BHF99485.1]
  KOA227_05440 [BHF94902.1]
  KOA227_19780 (PseG) [BHF96336.1]
  KOA227_41350 [BHF98493.1]
PL5
  KOA227_27890 [BHF97147.1]
PL7
  KOA227_18370 [BHF96195.1]
  KOA227_40890 [BHF98447.1]
CE4
  KOA227_19000 (Puue_1) [BHF96258.1]
  KOA227_33370 (Puue_2) [BHF97695.1]
CE11
  KOA227_26640 (LpxC) [BHF97022.1]
CBM48+GH13
  KOA227_05070 (TreZ) [BHF94865.1]
  KOA227_11080 (GlgB) [BHF95466.1]
  KOA227_05030 (GlgX) [BHF94861.1]
CBM50
  KOA227_41720 [BHF98530.1]
  KOA227_35720 [BHF97930.1]
  KOA227_38410 (LysM) [BHF98199.1]

Name of this entry: Pseudomonas sp. Koa227.